Isopentenyl diphosphate biosynthesis via DXP pathway in Pedobacter ginsengisoli

Class: Isoprenoid biosynthesis. Proteins placed by automatic annotation (unreviewed entries).

Sub-pathway: isopentenyl diphosphate from 1-deoxy-D-xylulose 5-phosphate
Step 1 of 6: 1-deoxy-D-xylulose-5-phosphate reductoisomerase (EC 1.1.1.267). Genes: dxr (CPT03_12295, A0A2D1U6G2)
  2-C-methyl-D-erythritol 4-phosphate + NADP(+) = 1-deoxy-D-xylulose 5-phosphate + NADPH + H(+) [RHEA:13717]
Step 2 of 6: 2-C-methyl-D-erythritol 4-phosphate cytidylyltransferase (EC 2.7.7.60). Genes: ispD (CPT03_04995, A0A2D1U2P3)
  2-C-methyl-D-erythritol 4-phosphate + CTP + H(+) = 4-CDP-2-C-methyl-D-erythritol + diphosphate [RHEA:13429]
Step 3 of 6: 4-(cytidine 5'-diphospho)-2-C-methyl-D-erythritol kinase (EC 2.7.1.148). Genes: ispE (CPT03_01490, A0A2D1U0U6)
  4-CDP-2-C-methyl-D-erythritol + ATP = 4-CDP-2-C-methyl-D-erythritol 2-phosphate + ADP + H(+) [RHEA:18437]
Step 4 of 6: 2-C-methyl-D-erythritol 2,4-cyclodiphosphate synthase (EC 4.6.1.12). Genes: ispF (CPT03_17335, A0A2D1U938)
  4-CDP-2-C-methyl-D-erythritol 2-phosphate = 2-C-methyl-D-erythritol 2,4-cyclic diphosphate + CMP [RHEA:23864]
Step 5 of 6: (E)-4-hydroxy-3-methylbut-2-enyl-diphosphate synthase (flavodoxin) (EC 1.17.7.3); (E)-4-hydroxy-3-methylbut-2-enyl-diphosphate synthase (ferredoxin) (EC 1.17.7.1). Genes: ispG (CPT03_14210, A0A2D1U7G7)
  (2E)-4-hydroxy-3-methylbut-2-enyl diphosphate + oxidized [flavodoxin] + H2O + 2 H(+) = 2-C-methyl-D-erythritol 2,4-cyclic diphosphate + reduced [flavodoxin] [RHEA:43604]
  (2E)-4-hydroxy-3-methylbut-2-enyl diphosphate + 2 oxidized [2Fe-2S]-[ferredoxin] + H2O = 2-C-methyl-D-erythritol 2,4-cyclic diphosphate + 2 reduced [2Fe-2S]-[ferredoxin] + H(+) [RHEA:26119]
Step 6 of 6: 4-hydroxy-3-methylbut-2-enyl diphosphate reductase (EC 1.17.7.4). Genes: ispH (CPT03_15130, A0A2D1U801)
  dimethylallyl diphosphate + 2 oxidized [2Fe-2S]-[ferredoxin] + H2O = (2E)-4-hydroxy-3-methylbut-2-enyl diphosphate + 2 reduced [2Fe-2S]-[ferredoxin] + 2 H(+) [RHEA:24825]
  isopentenyl diphosphate + 2 oxidized [2Fe-2S]-[ferredoxin] + H2O = (2E)-4-hydroxy-3-methylbut-2-enyl diphosphate + 2 reduced [2Fe-2S]-[ferredoxin] + 2 H(+) [RHEA:24488]
